L-proline degradation into L-glutamate in Sphingomonas sabuli

Class: Amino-acid degradation. Proteins placed by automatic annotation (unreviewed entries).

Sub-pathway: L-glutamate from L-proline
Step 2 of 2: L-glutamate gamma-semialdehyde dehydrogenase (EC 1.2.1.88); proline dehydrogenase (EC 1.5.5.2). Genes: putA (H8M03_03515, A0A7G9L467)
  L-glutamate 5-semialdehyde + NAD(+) + H2O = L-glutamate + NADH + 2 H(+) [RHEA:30235]
  L-proline + a quinone = (S)-1-pyrroline-5-carboxylate + a quinol + H(+) [RHEA:23784]
